L-tyrosine biosynthesis in Arthrobacter ulcerisalmonis

Class: Amino-acid biosynthesis. Proteins placed by automatic annotation (unreviewed entries).

Sub-pathway: (4-hydroxyphenyl)pyruvate from prephenate (NAD(+) route)
Step 1 of 1: prephenate dehydrogenase (EC 1.3.1.12). Genes: PSET11_03112 (A0A3P5XD58)
  prephenate + NAD(+) = 3-(4-hydroxyphenyl)pyruvate + CO2 + NADH [RHEA:13869]
